# Arginine biosynthesis - Pseudoblastomonas flavescens
KEGG pathway aflv00220
Organism: Pseudoblastomonas flavescens (Prokaryotes > Bacteria > Alphaproteobacteria > Pseudoblastomonas)
Projected from a reference pathway through KEGG orthologs, so not all of it need apply to this organism.
Class: Metabolism > Amino acid metabolism

## Ornithine biosynthesis, glutamate => ornithine (module M00028, complete in this genome)
(1) L-Glutamate => N-Acetyl-L-glutamate. Acetyl-CoA + L-Glutamate <=> CoA + N-Acetyl-L-glutamate (R00259, EC 2.3.1.1). Catalysed by glutamate N-acetyltransferase / amino-acid N-acetyltransferase: argJ (QQW98_12925).
(2) N-Acetyl-L-glutamate => N-Acetyl-L-glutamate 5-phosphate. ATP + N-Acetyl-L-glutamate <=> ADP + N-Acetyl-L-glutamate 5-phosphate (R02649, EC 2.7.2.8). Catalysed by acetylglutamate kinase: argB (QQW98_03515).
(3) N-Acetyl-L-glutamate 5-phosphate => N-Acetyl-L-glutamate 5-semialdehyde. N-Acetyl-L-glutamate 5-semialdehyde + Orthophosphate + NADP+ <=> N-Acetyl-L-glutamate 5-phosphate + NADPH + H+ (R03443, EC 1.2.1.38). Catalysed by N-acetyl-gamma-glutamyl-phosphate reductase: argC (QQW98_02310).
(4) N-Acetyl-L-glutamate 5-semialdehyde => N-Acetylornithine. N-Acetylornithine + 2-Oxoglutarate <=> N-Acetyl-L-glutamate 5-semialdehyde + L-Glutamate (R02283, EC 2.6.1.11). Catalysed by acetylornithine/N-succinyldiaminopimelate aminotransferase: QQW98_04350.
(5) N-Acetylornithine => L-Ornithine. N-Acetylornithine + H2O <=> Acetate + L-Ornithine (R00669, EC 3.5.1.16). Catalysed by acetylornithine deacetylase: argE (QQW98_00940). Alternatively: N-Acetylornithine + L-Glutamate <=> L-Ornithine + N-Acetyl-L-glutamate (R02282, EC 2.3.1.35). Catalysed by glutamate N-acetyltransferase / amino-acid N-acetyltransferase: argJ.

## Arginine biosynthesis, ornithine => arginine (module M00844, complete in this genome)
(1) Carbamoyl phosphate + L-Ornithine => L-Citrulline. Carbamoyl phosphate + L-Ornithine <=> Orthophosphate + L-Citrulline (R01398, EC 2.1.3.3). Catalysed by ornithine carbamoyltransferase: argF (QQW98_04345).
(2) L-Citrulline + L-Aspartate => N-(L-Arginino)succinate. ATP + L-Citrulline + L-Aspartate <=> AMP + Diphosphate + N-(L-Arginino)succinate (R01954, EC 6.3.4.5). Catalysed by argininosuccinate synthase: QQW98_10125.
(3) N-(L-Arginino)succinate => L-Arginine + Fumarate. N-(L-Arginino)succinate <=> Fumarate + L-Arginine (R01086, EC 4.3.2.1). Catalysed by argininosuccinate lyase: argH (QQW98_09570).

## Ornithine-ammonia cycle (module M00978, partly present)
(1) Ammonia => L-Glutamine. ATP + L-Glutamate + Ammonia <=> ADP + Orthophosphate + L-Glutamine (R00253, EC 6.3.1.2). Catalysed by glutamine synthetase: glnA (QQW98_02320).
(2) L-Glutamine => Carbamoyl phosphate. 2 ATP + L-Glutamine + HCO3- + H2O <=> 2 ADP + Orthophosphate + L-Glutamate + Carbamoyl phosphate (R00575, EC 6.3.5.5). Catalysed by carbamoyl-phosphate synthase large subunit: carB (QQW98_12085); carbamoyl-phosphate synthase small subunit: carA (QQW98_12095).
(3) Carbamoyl phosphate => L-Citrulline. Reaction R01398 (argF), as in step 1 of module M00844.
(4) L-Citrulline => N-(L-Arginino)succinate. Reaction R01954 (QQW98_10125), as in step 2 of module M00844.
(5) N-(L-Arginino)succinate => L-Arginine. Reaction R01086 (argH), as in step 3 of module M00844.
(6) L-Arginine => CO2 + Ammonia. Reaction R13308. No gene is listed for this step.

## Further reactions
  N-Acetyl-L-citrulline => L-Citrulline. N-Acetyl-L-citrulline + H2O <=> Acetate + L-Citrulline (R09107, EC 3.5.1.16). Catalysed by acetylornithine deacetylase: argE.
  L-Glutamate <=> Ammonia. L-Glutamate + NAD+ + H2O <=> 2-Oxoglutarate + Ammonia + NADH + H+ (R00243, EC 1.4.1.2). Catalysed by glutamate dehydrogenase: QQW98_05765.
  L-Glutamine => Ammonia. L-Glutamine + H2O <=> L-Glutamate + Ammonia (R00256, EC 3.5.1.2, 6.3.5.5). Catalysed by carbamoyl-phosphate synthase large subunit: carB; carbamoyl-phosphate synthase small subunit: carA; phosphoribosylformylglycinamidine synthase subunit PurQ / glutaminase: purQ (QQW98_01405).

## Compounds on the reference map, across all species
CO2; Ammonia; L-Glutamate; 2-Oxoglutarate; L-Aspartate; L-Arginine; L-Glutamine; L-Ornithine; Urea; Fumarate; Carbamoyl phosphate; L-Citrulline; N-Acetylornithine; N-Acetyl-L-glutamate; Urea-1-carboxylate; N-Acetyl-L-glutamate 5-semialdehyde; N-(L-Arginino)succinate; N-Acetyl-L-glutamate 5-phosphate; N-Acetyl-L-citrulline; LysW-L-glutamate; LysW-L-glutamyl 5-phosphate; LysW-L-glutamate 5-semialdehyde; LysW-L-ornithine

## Modules complete in this genome
  Ornithine biosynthesis, glutamate => ornithine (M00028)
  Arginine biosynthesis, ornithine => arginine (M00844)

## Related pathways
  Citrate cycle (TCA cycle); Pyrimidine metabolism; Alanine, aspartate and glutamate metabolism; Arginine and proline metabolism; D-Amino acid metabolism; Nitrogen metabolism
